MapMan bin: Protein homeostasis > protein quality control > ER Quality Control (ERQC) machinery > calnexin/calreticulin chaperone system > UDP-glucose glycoprotein glucosyltransferase (UGGT)
Species: Zostera marina
Database: MapMan bin assignment (PLAZA 5.0)
Identifier: 19.1.1.1.2
Parent bin: Protein homeostasis > protein quality control > ER Quality Control (ERQC) machinery > calnexin/calreticulin chaperone system

Genes assigned to this bin (1):
- Zosma04g06940
